Nicotinate and nicotinamide metabolism in Francisella salimarina
Subsystem of 2599927.4 (emmamglass/ProbioticsAndWomensHealth), a genome-scale metabolic model of Francisella salimarina. It holds 17 reactions and 16 genes.
The model file names no subsystems; reactions are grouped by the subsystem or pathway that their identifiers have in BiGG, VMH, KEGG or MetaCyc, so a group may be only a fragment of its pathway.
Identifiers like apv:Apar_0977 are KEGG genes, often of other species, which seem to stand in for this genome's matching genes.

1. Nicotinate D-ribonucleoside:orthophosphate ribosyltransferase, EC 2.4.2.1
   Nicotinate D-ribonucleoside + Phosphate <=> Niacin + H+ + Ribose 1-phosphate  (cytosol)
   Genes: apv:Apar_0977 or fmi:F0R74_01825

2. Nicotinate Phosphoribosyltransferase, EC 2.4.2.11
   PPi + Nicotinate ribonucleotide <=> PRPP + Niacin  (cytosol)
   Genes: aaxa:NCTC10138_01451

3. Nicotinamide-D-Ribonucleotide:Diphosphate Phospho-Alpha-D-Ribosyltransferase, EC 2.4.2.12
   PRPP + Nicotinamide => PPi + Nicotinamide ribonucleotide  (cytosol)
   Genes: fmi:F0R74_06145

4. Nicotinamide-D-ribonucleotide amidohydrolase, EC 3.5.1.42
   Nicotinamide ribonucleotide + H2O <=> Nicotinate ribonucleotide + NH3  (cytosol)
   Genes: fmi:F0R74_01995

5. Atp:Nicotinamide-Nucleotide Adenylyltransferase, Nucleus, EC 2.7.7.1, 2.7.7.18
   ATP + Nicotinate ribonucleotide => PPi + Deamido-NAD  (cytosol)
   Genes: fmi:F0R74_00780 or gdj:Gdia_1083

6. Nad(+) Synthetase, EC 6.3.1.5, 6.3.5.1
   NH3 + Deamido-NAD + ATP => NAD + PPi + AMP + 2 H+  (cytosol)
   Genes: fmi:F0R74_05170

7. Deamino-NAD+ nucleotidohydrolase, EC 3.6.1.22, 3.6.1.9
   H2O + Deamido-NAD <=> AMP + 2 H+ + Nicotinate ribonucleotide  (cytosol)
   Genes: mpa:MAP_3299c

8. Nad(+) Synthase (Glutamine-Hydrolysing), EC 6.3.5.1
   H2O + ATP + L-Glutamine + Deamido-NAD => NAD + PPi + AMP + L-Glutamate + 2 H+  (cytosol)
   Genes: lhk:LHK_01269

9. Atp:Nicotinamide-Nucleotide Adenylyltransferase, Nucleus, EC 2.7.7.1, 2.7.7.18
   ATP + Nicotinamide ribonucleotide <=> NAD + PPi  (cytosol)
   Genes: fmi:F0R74_00780 or gdj:Gdia_1083

10. N-Ribosylnicotinamide:orthophosphate ribosyltransferase, EC 2.4.2.1
   N-Ribosylnicotinamide + Phosphate <=> Nicotinamide + H+ + Ribose 1-phosphate  (cytosol)
   Genes: apv:Apar_0977 or fmi:F0R74_01825

11. L-Aspartate Oxidase, EC 1.4.3.16
   O2 + L-Aspartate => Iminoaspartate + H2O2  (cytosol)
   Genes: fmi:F0R74_02710

12. Quinolinate Synthase, EC 2.5.1.72
   Glycerone-phosphate + Iminoaspartate => Quinolinate + 2 H2O + Phosphate + H+  (cytosol)
   Genes: frt:F7308_1484

13. 6-hydroxynicotinate 3-monooxygenase, EC 1.14.13.114
   6-Hydroxynicotinate + NADH + O2 + 2 H+ => 2,5-Dihydroxypyridine + H2O + NAD + CO2  (cytosol)
   Genes: ftl:FTL_0901

14. N-Formylmaleamic Acid Amidohydrolase, EC 3.5.1.106
   N-Formyl maleamic acid + H2O <=> Maleamate + Formate + H+  (cytosol)
   Genes: spe:Spro_2310

15. NAD diphosphatase, EC 3.6.1.22, 3.6.1.9
   H2O + NAD => AMP + 2 H+ + Nicotinamide ribonucleotide  (cytosol)
   Genes: mpa:MAP_3299c

16. Rxnbwi-19.X, EC 2.7.1.23
   ATP + NAD <=> NADP + ADP + H+  (cytosol)
   Genes: frt:F7308_0919

17. Nad(P)(+) Transhydrogenase (B-Specific), EC 1.6.1.1, 1.6.1.2, 1.6.1.3
   NAD + NADPH <=> NADH + NADP  (cytosol)
   Genes: fmi:F0R74_02410